Protoheme biosynthesis in Marilutibacter spongiae

Class: Porphyrin-containing compound metabolism. Proteins placed by automatic annotation (unreviewed entries).

Sub-pathway: protoheme from protoporphyrin-IX
Step 1 of 1: protoporphyrin ferrochelatase (EC 4.98.1.1); coproporphyrin ferrochelatase (EC 4.99.1.9). Genes: hemH (H4F98_05100, A0A7W3TKM4)
  heme b + 2 H(+) = protoporphyrin IX + Fe(2+) [RHEA:22584]
  Fe-coproporphyrin III + 2 H(+) = coproporphyrin III + Fe(2+) [RHEA:49572]

Not placed at a step:
Other members. Genes: H4F98_14260 (A0A7W3TNT4)
